Peptidoglycan recycling in Streptomyces agglomeratus

Class: Cell wall biogenesis. Proteins placed by automatic annotation (unreviewed entries).

Member: anhydro-N-acetylmuramic acid kinase (EC 2.7.1.170). Genes: anmK (AS594_06180, A0A1E5P3L3)
  1,6-anhydro-N-acetyl-beta-muramate + ATP + H2O = N-acetyl-D-muramate 6-phosphate + ADP + H(+) [RHEA:24952]
